XPC: predicted functional interactions
Reactome functional interaction network. Organism: Homo sapiens.

XPC has a predicted functional interaction (classifier score) with ERCC4 (0.94), HMGB1 (0.89), HMGN1 (0.88), MACROH2A1 (0.88), MTF1 (0.89), POLB (0.88), RAD18 (0.93), RAD23A (0.95), RNF4 (0.89), SSRP1 (0.90), SUPT16H (0.90), USP22 (0.91), WDR76 (0.89), XRCC5 (0.90), XRCC6 (0.91).